Organism: Tepidicaulis marinus. Proteins placed by automatic annotation (unreviewed entries).

Sub-pathway: alpha-ribazole from 5,6-dimethylbenzimidazole
Step 1 of 2: nicotinate-nucleotide--dimethylbenzimidazole phosphoribosyltransferase (EC 2.4.2.21). Genes: M2A_1703 (A0A081BAY6)
  5,6-dimethylbenzimidazole + nicotinate beta-D-ribonucleotide = alpha-ribazole 5'-phosphate + nicotinate + H(+) [RHEA:11196]

Pathway: alpha-ribazole biosynthesis (nucleoside biosynthesis) in Tepidicaulis marinus.
